A KEGG organism pathway
Organism: Haploplasma axanthum (Prokaryotes > Bacteria > Mycoplasmatota > Haploplasma)
Genes are placed on KEGG's reference pathway by orthology. The organism may not use every step.

## Genes
- mnmA (NCTC10138_01277): tRNA-specific 2-thiouridylase mnmA [K00566; EC 2.8.1.13]
- thiI (NCTC10138_01625): thiamine biosynthesis protein ThiI [K03151; EC 2.8.1.4]

The pathway described above: Sulfur relay system - Haploplasma axanthum
KEGG pathway aaxa04122
Class: Genetic Information Processing > Folding, sorting and degradation

Ubiquitin and ubiquitin-like proteins (Ubls) are signalling messengers that control many cellular functions, such as cell proliferation, apoptosis, and DNA repair. It is suggested that Ub-protein modification evolved from prokaryotic sulfurtransfer systems. Molybdenum cofactor (Moco) and thiamin are sulfur-containing cofactors whose biosynthesis includes a key sulfur transfer step that uses unique sulfur carrier proteins, MoaD and ThiS. Ubiquitin, MoaD, and ThiS are all structurally related proteins whose C-termini are activated through adenylation by homologous E1-like enzymes. s2T biosynthesis may share similar chemistry with Moco and thiamin synthesis. In Saccharomyces cerevisiae, Urm1 and Uba4 function as part of a ubl protein conjugation system, though they have sequence homology to bacterial sulfur-transfer enzymes and the ability to function in sulfur transfer.
